Organism: Psychroflexus aurantiacus. Proteins placed by automatic annotation (unreviewed entries).

Sub-pathway: L-tryptophan from chorismate
Step 2 of 5: anthranilate phosphoribosyltransferase (EC 2.4.2.18). Genes: trpD (G3567_11950, A0A6B3R2G8)
  N-(5-phospho-beta-D-ribosyl)anthranilate + diphosphate = 5-phospho-alpha-D-ribose 1-diphosphate + anthranilate [RHEA:11768]
Step 3 of 5: phosphoribosylanthranilate isomerase (EC 5.3.1.24). Genes: trpF (G3567_11960, A0A6B3R4A4)
  N-(5-phospho-beta-D-ribosyl)anthranilate = 1-(2-carboxyphenylamino)-1-deoxy-D-ribulose 5-phosphate [RHEA:21540]
Step 4 of 5: indole-3-glycerol-phosphate synthase (EC 4.1.1.48). Genes: trpC (G3567_11955, A0A6B3R703)
  1-(2-carboxyphenylamino)-1-deoxy-D-ribulose 5-phosphate + H(+) = (1S,2R)-1-C-(indol-3-yl)glycerol 3-phosphate + CO2 + H2O [RHEA:23476]
Step 5 of 5: tryptophan synthase (EC 4.2.1.20). Genes: trpB (G3567_11965, A0A6B3R2H4), trpA (G3567_11970, A0A6B3R5L4)
  (1S,2R)-1-C-(indol-3-yl)glycerol 3-phosphate + L-serine = D-glyceraldehyde 3-phosphate + L-tryptophan + H2O [RHEA:10532]

Pathway: L-tryptophan biosynthesis (amino-acid biosynthesis) in Psychroflexus aurantiacus.
